Organism: Clostridium sartagoforme. Proteins placed by automatic annotation (unreviewed entries).

Sub-pathway: 4-methyl-5-(2-phosphoethyl)-thiazole from 5-(2-hydroxyethyl)-4-methylthiazole
Step 1 of 1: hydroxyethylthiazole kinase (EC 2.7.1.50). Genes: thiM (E5347_10940, A0A4S2DI53), E5347_13875 (A0A4S2DJ40)
  5-(2-hydroxyethyl)-4-methylthiazole + ATP = 4-methyl-5-(2-phosphooxyethyl)-thiazole + ADP + H(+) [RHEA:24212]

Sub-pathway: thiamine phosphate from 4-amino-2-methyl-5-diphosphomethylpyrimidine and 4-methyl-5-(2-phosphoethyl)-thiazole
Step 1 of 1: thiamine phosphate synthase (EC 2.5.1.3). Genes: thiE (E5347_10945, A0A4S2DI49)
  2-[(2R,5Z)-2-carboxy-4-methylthiazol-5(2H)-ylidene]ethyl phosphate + 4-amino-2-methyl-5-(diphosphooxymethyl)pyrimidine + 2 H(+) = thiamine phosphate + CO2 + diphosphate [RHEA:47844]
  2-(2-carboxy-4-methylthiazol-5-yl)ethyl phosphate + 4-amino-2-methyl-5-(diphosphooxymethyl)pyrimidine + 2 H(+) = thiamine phosphate + CO2 + diphosphate [RHEA:47848]
  4-methyl-5-(2-phosphooxyethyl)-thiazole + 4-amino-2-methyl-5-(diphosphooxymethyl)pyrimidine + H(+) = thiamine phosphate + diphosphate [RHEA:22328]

Not placed at a step:
Member: tRNA uracil 4-sulfurtransferase (EC 2.8.1.4). Genes: thiI (E5347_03095, A0A4S2DN66)
  [ThiI sulfur-carrier protein]-S-sulfanyl-L-cysteine + a uridine in tRNA + 2 reduced [2Fe-2S]-[ferredoxin] + ATP + H(+) = [ThiI sulfur-carrier protein]-L-cysteine + a 4-thiouridine in tRNA + 2 oxidized [2Fe-2S]-[ferredoxin] + AMP + diphosphate [RHEA:24176]
  [ThiS sulfur-carrier protein]-C-terminal Gly-Gly-AMP + S-sulfanyl-L-cysteinyl-[cysteine desulfurase] + AH2 = [ThiS sulfur-carrier protein]-C-terminal-Gly-aminoethanethioate + L-cysteinyl-[cysteine desulfurase] + A + AMP + 2 H(+) [RHEA:43340]
Member: aminopyrimidine aminohydrolase (EC 3.5.99.2). Genes: tenA (E5347_11085, A0A4S2DJM9)
  4-amino-5-aminomethyl-2-methylpyrimidine + H2O = 4-amino-5-hydroxymethyl-2-methylpyrimidine + NH4(+) [RHEA:31799]
  thiamine + H2O = 5-(2-hydroxyethyl)-4-methylthiazole + 4-amino-5-hydroxymethyl-2-methylpyrimidine + H(+) [RHEA:17509]

Pathway: thiamine diphosphate biosynthesis (cofactor biosynthesis) in Clostridium sartagoforme.
